# Terpenoid backbone biosynthesis - Paraburkholderia kirstenboschensis
KEGG pathway pkf00900
Organism: Paraburkholderia kirstenboschensis (Prokaryotes > Bacteria > Betaproteobacteria > Paraburkholderia)
Genes are placed on KEGG's reference pathway by orthology. The organism may not use every step.
Class: Metabolism > Metabolism of terpenoids and polyketides

C5 isoprenoid biosynthesis, non-mevalonate pathway (module M00096, partly present)
Step 1: D-Glyceraldehyde 3-phosphate + Pyruvate <=> 1-Deoxy-D-xylulose 5-phosphate. Pyruvate + D-Glyceraldehyde 3-phosphate <=> 1-Deoxy-D-xylulose 5-phosphate + CO2 (R05636, EC 2.2.1.7). Catalysed by 1-deoxy-D-xylulose-5-phosphate synthase: dxs (RW095_16410).
Step 2: 1-Deoxy-D-xylulose 5-phosphate => 2-C-Methyl-D-erythritol 4-phosphate. 2-C-Methyl-D-erythritol 4-phosphate + NADP+ <=> 1-Deoxy-D-xylulose 5-phosphate + NADPH + H+ (R05688, EC 1.1.1.267). Catalysed by 1-deoxy-D-xylulose-5-phosphate reductoisomerase: RW095_25955.
Step 3: 2-C-Methyl-D-erythritol 4-phosphate => 4-(Cytidine 5'-diphospho)-2-C-methyl-D-erythritol. 2-C-Methyl-D-erythritol 4-phosphate + CTP <=> 4-(Cytidine 5'-diphospho)-2-C-methyl-D-erythritol + Diphosphate (R05633, EC 2.7.7.60). Catalysed by 2-C-methyl-D-erythritol 4-phosphate cytidylyltransferase: ispD (RW095_27570).
Step 4: 4-(Cytidine 5'-diphospho)-2-C-methyl-D-erythritol => 2-Phospho-4-(cytidine 5'-diphospho)-2-C-methyl-D-erythritol. 4-(Cytidine 5'-diphospho)-2-C-methyl-D-erythritol + ATP <=> 2-Phospho-4-(cytidine 5'-diphospho)-2-C-methyl-D-erythritol + ADP (R05634, EC 2.7.1.148). Catalysed by 4-diphosphocytidyl-2-C-methyl-D-erythritol kinase: ispE (RW095_36890).
Step 5: 2-Phospho-4-(cytidine 5'-diphospho)-2-C-methyl-D-erythritol => 2-C-Methyl-D-erythritol 2,4-cyclodiphosphate. 2-Phospho-4-(cytidine 5'-diphospho)-2-C-methyl-D-erythritol <=> 2-C-Methyl-D-erythritol 2,4-cyclodiphosphate + CMP (R05637, EC 4.6.1.12). Catalysed by 2-C-methyl-D-erythritol 2,4-cyclodiphosphate synthase: ispF (RW095_27575).
Step 6: 2-C-Methyl-D-erythritol 2,4-cyclodiphosphate => 1-Hydroxy-2-methyl-2-butenyl 4-diphosphate. 2-C-Methyl-D-erythritol 2,4-cyclodiphosphate + 2 Reduced ferredoxin <=> 1-Hydroxy-2-methyl-2-butenyl 4-diphosphate + H2O + 2 Oxidized ferredoxin (R08689, EC 1.17.7.1). Catalysed by (E)-4-hydroxy-3-methylbut-2-enyl-diphosphate synthase: ispG (RW095_25455). Alternatively: 1-Hydroxy-2-methyl-2-butenyl 4-diphosphate + H2O + Oxidized flavodoxin <=> 2-C-Methyl-D-erythritol 2,4-cyclodiphosphate + Reduced flavodoxin (R10859, EC 1.17.7.3). Catalysed by (E)-4-hydroxy-3-methylbut-2-enyl-diphosphate synthase: ispG.
Step 7: 1-Hydroxy-2-methyl-2-butenyl 4-diphosphate => Isopentenyl diphosphate. 1-Hydroxy-2-methyl-2-butenyl 4-diphosphate + 2 Reduced ferredoxin + 2 H+ <=> Isopentenyl diphosphate + 2 Oxidized ferredoxin + H2O (R05884, EC 1.17.7.4). Catalysed by 4-hydroxy-3-methylbut-2-en-1-yl diphosphate reductase: ispH (RW095_15050), ispH (RW095_31290).
Step 8: Isopentenyl diphosphate <=> Dimethylallyl diphosphate. Reaction R01123. No gene is listed for this step.

C10-C20 isoprenoid biosynthesis, bacteria (module M00364, partly present)
Step 1: Dimethylallyl diphosphate + Isopentenyl diphosphate => Geranyl diphosphate. Dimethylallyl diphosphate + Isopentenyl diphosphate <=> Diphosphate + Geranyl diphosphate (R01658, EC 2.5.1.1). Catalysed by farnesyl diphosphate synthase: RW095_16405.
Step 2: Geranyl diphosphate + Isopentenyl diphosphate => trans,trans-Farnesyl diphosphate. Geranyl diphosphate + Isopentenyl diphosphate <=> Diphosphate + trans,trans-Farnesyl diphosphate (R02003, EC 2.5.1.10). Catalysed by farnesyl diphosphate synthase: RW095_16405.
Step 3: trans,trans-Farnesyl diphosphate + Isopentenyl diphosphate => Geranylgeranyl diphosphate. Reaction R02061. No gene is listed for this step.

Further reactions
- Acetyl-CoA <=> Acetoacetyl-CoA. 2 Acetyl-CoA <=> CoA + Acetoacetyl-CoA (R00238, EC 2.3.1.9). Catalysed by acetyl-CoA C-acetyltransferase: RW095_08585, RW095_27420, bktB (RW095_27445), RW095_27755, RW095_29505, RW095_36165.
- trans-Anhydromevalonate 5-phosphate => Isopentenyl phosphate. trans-Anhydromevalonate 5-phosphate <=> Isopentenyl phosphate + CO2 (R12895, EC 4.1.1.126). Catalysed by flavin prenyltransferase: RW095_33260.
- 1-Hydroxy-2-methyl-2-butenyl 4-diphosphate => Dimethylallyl diphosphate. Dimethylallyl diphosphate + 2 Oxidized ferredoxin + H2O <=> 1-Hydroxy-2-methyl-2-butenyl 4-diphosphate + 2 Reduced ferredoxin + 2 H+ (R08210, EC 1.17.7.4). Catalysed by 4-hydroxy-3-methylbut-2-en-1-yl diphosphate reductase: ispH.
- trans,trans-Farnesyl diphosphate => di-trans,poly-cis-Undecaprenyl diphosphate. trans,trans-Farnesyl diphosphate + 8 Isopentenyl diphosphate <=> di-trans,poly-cis-Undecaprenyl diphosphate + 8 Diphosphate (R06447, EC 2.5.1.31). Catalysed by undecaprenyl diphosphate synthase: uppS (RW095_25945).
- trans,trans-Farnesyl diphosphate => all-trans-Octaprenyl diphosphate. trans,trans-Farnesyl diphosphate + 5 Isopentenyl diphosphate <=> all-trans-Octaprenyl diphosphate + 5 Diphosphate (R09248, EC 2.5.1.90). Catalysed by octaprenyl-diphosphate synthase: RW095_32860.
- S-Farnesyl protein => Protein C-terminal S-farnesyl-L-cysteine. S-Farnesyl protein + H2O <=> Protein C-terminal S-farnesyl-L-cysteine + Peptide (R09845, EC 3.4.24.84). Catalysed by STE24 endopeptidase: RW095_23530.
